Pathway: Two-component system - Vibrio campbellii ATCC BAA-1116
KEGG pathway vha02020
Organism: Vibrio campbellii ATCC BAA-1116 (Prokaryotes > Bacteria > other Gammaproteobacteria > Vibrio)
Genes are placed on KEGG's reference pathway by orthology. The organism may not use every step.
Class: Environmental Information Processing > Signal transduction

Two-component signal transduction systems enable bacteria to sense, respond, and adapt to changes in their environment or in their intracellular state. Each two-component system consists of a sensor protein-histidine kinase (HK) and a response regulator (RR). In the prototypical two-component pathway, the sensor HK phosphorylates its own conserved His residue in response to a signal(s) in the environment. Subsequently, the phosphoryl group of HK is transferred onto a specific Asp residue on the RR. The activated RR can then effect changes in cellular physiology, often by regulating gene expression. Two-component pathways thus often enable cells to sense and respond to stimuli by inducing changes in transcription.

Interactions and regulation (reference wiring, genes placed by orthology):
Orthophosphate is linked to VIBHAR_01027 [phoR] (relation type not given).
VIBHAR_01027 [phoR] activates VIBHAR_01026 [phoB] by phosphorylation.
VIBHAR_01026 [phoB] induces expression of VIBHAR_03057 [ALP].
Nitrate/Nitrite is linked to VIBHAR_05380 [narQ] (relation type not given).
VIBHAR_05380 [narQ] activates VIBHAR_05381 [narP] by phosphorylation.
Potassium cation is linked to VIBHAR_00622 [envZ] (relation type not given).
VIBHAR_00622 [envZ] activates VIBHAR_00621 [ompR] by phosphorylation.
VIBHAR_00621 [ompR] induces expression of VIBHAR_04813 [ompF]/VIBHAR_06741 [ompF].
VIBHAR_05292 [rstB] activates VIBHAR_05293 [rstA] by phosphorylation.
VIBHAR_00150 [cpxA] activates VIBHAR_00149 [cpxR]/VIBHAR_06763 [cpxR] by phosphorylation.
VIBHAR_00149 [cpxR]/VIBHAR_06763 [cpxR] induces expression of VIBHAR_00878 [degP].
VIBHAR_06625 [creC] activates VIBHAR_06627 [creB] by phosphorylation.
VIBHAR_03509 [csrA] induces expression of VIBHAR_03530 [barA].
VIBHAR_03530 [barA] activates VIBHAR_02748 [uvrY] by phosphorylation.
Trimethylamine N-oxide is linked to VIBHAR_06119 [torS] (relation type not given).
VIBHAR_06119 [torS] activates VIBHAR_01583 [torR] by phosphorylation.
VIBHAR_01583 [torR] induces expression of VIBHAR_05451 [torC], VIBHAR_01857 [torA]/VIBHAR_05452 [torA] and VIBHAR_01582 [torD].
Ubiquinone/Menaquinone/2-Demethylmenaquinone inhibits VIBHAR_00931 [arcB].
VIBHAR_00931 [arcB] activates VIBHAR_00933 [arcA] by phosphorylation.
VIBHAR_03239 [glnD] activates VIBHAR_03218 [glnB].
VIBHAR_03218 [glnB] activates VIBHAR_00585 [glnL].
VIBHAR_00585 [glnL] activates VIBHAR_00584 [glnG] by phosphorylation.
VIBHAR_00584 [glnG] induces expression of VIBHAR_00588 [glnA].
Nitrogen is linked to VIBHAR_00585 [glnL] (relation type not given).
Succinate/(S)-Malate/L-Aspartate is linked to VIBHAR_07091 [dctB] (relation type not given).
VIBHAR_07091 [dctB] activates VIBHAR_06722 [dctD] by phosphorylation.
VIBHAR_03664 [rpoN] induces expression of VIBHAR_03468 [pilA].
The complex of VIBHAR_03141 [cheA] + VIBHAR_06258 [aer] group (VIBHAR_06258 [aer], VIBHAR_00119 [mcp], VIBHAR_00866 [mcp], VIBHAR_01518 [mcp], VIBHAR_01753 [mcp], VIBHAR_01884 [mcp], VIBHAR_02244 [mcp], VIBHAR_02368 [mcp], VIBHAR_02418 [mcp], VIBHAR_02691 [mcp], VIBHAR_02788 [mcp], VIBHAR_04784 [mcp], VIBHAR_05097 [mcp], VIBHAR_05136 [mcp], VIBHAR_05150 [mcp], VIBHAR_05387 [mcp], VIBHAR_05406 [mcp], VIBHAR_05691 [mcp], VIBHAR_05936 [mcp], VIBHAR_06314 [mcp], VIBHAR_07022 [mcp]) + VIBHAR_03137 [cheW]/VIBHAR_03138 [cheW] activates VIBHAR_02545 [cheY]/VIBHAR_03143 [cheY], VIBHAR_03140 [cheB] and VIBHAR_01282 [cheV] group (VIBHAR_01282 [cheV], VIBHAR_02869 [cheV], VIBHAR_05250 [cheV], VIBHAR_05890 [cheV]) by phosphorylation.
VIBHAR_03140 [cheB] inhibits VIBHAR_06258 [aer] group by demethylation.
VIBHAR_01283 [cheR] activates VIBHAR_06258 [aer] group by methylation.
Fe-enterobactin is linked to VIBHAR_06113 [pfeS] (relation type not given).
VIBHAR_06113 [pfeS] activates VIBHAR_06112 [pfeR] by phosphorylation.
CAI-1 is linked to VIBHAR_06089 [cqsS] (relation type not given).
VIBHAR_06089 [cqsS] activates VIBHAR_02958 [luxU] by phosphorylation.
VIBHAR_02958 [luxU] activates VIBHAR_02959 [luxO] by phosphorylation.
VIBHAR_02959 [luxO] induces expression of VIBHAR_02960 [qrr] group (VIBHAR_02960 [qrr], VIBHAR_04846 [qrr], VIBHAR_05322 [qrr], VIBHAR_05886 [qrr]).
VIBHAR_02960 [qrr] group inhibits VIBHAR_03459 [hapR].
VIBHAR_03459 [hapR] induces expression of VIBHAR_06244 [luxC], VIBHAR_06243 [luxD], VIBHAR_06240 [luxE], VIBHAR_06242 [luxA] and VIBHAR_06241 [luxB].
AI-2 is linked to VIBHAR_05351 [luxP] (relation type not given).
The complex of VIBHAR_05352 [luxQ] + VIBHAR_05351 [luxP] activates VIBHAR_02958 [luxU] by phosphorylation.
N-(3-(S)-Hydroxybutyryl)homoserine lactone is linked to VIBHAR_02766 [luxN] (relation type not given).
VIBHAR_02766 [luxN] activates VIBHAR_02958 [luxU] by phosphorylation.
VIBHAR_02672 [ttrR] induces expression of VIBHAR_02586 [ttrB].
VIBHAR_03166 [flrA] induces expression of VIBHAR_03165 [flrB].
VIBHAR_03165 [flrB] activates VIBHAR_03164 [flrC]/VIBHAR_04971 [flrC] by phosphorylation.
VIBHAR_03664 [rpoN] induces expression of VIBHAR_03165 [flrB].
Pyruvate activates VIBHAR_00985 [btsS].
VIBHAR_00985 [btsS] activates VIBHAR_00984 [btsR] by phosphorylation.
VIBHAR_01280 [flgM]/VIBHAR_04907 [flgM] inhibits VIBHAR_03144 [fliA]/VIBHAR_04951 [fliA].

Genes:
VIBHAR_01027: hypothetical protein [K07636; EC 2.7.13.3]
VIBHAR_01026: hypothetical protein [K07657]
VIBHAR_03057: hypothetical protein [K01077; EC 3.1.3.1]
VIBHAR_02038: hypothetical protein [K01113; EC 3.1.3.1]
VIBHAR_01028: hypothetical protein [K02040]
VIBHAR_05137: hypothetical protein [K02040]
VIBHAR_00646: hypothetical protein [K07790]
VIBHAR_05180: hypothetical protein [K07790]
VIBHAR_00622: hypothetical protein [K07638; EC 2.7.13.3]
VIBHAR_00621: hypothetical protein [K07659]
VIBHAR_04813: hypothetical protein [K09476]
VIBHAR_06741: hypothetical protein [K09476]
VIBHAR_00150: hypothetical protein [K07640; EC 2.7.13.3]
VIBHAR_00149: hypothetical protein [K07662]
VIBHAR_06763: hypothetical protein [K07662]
VIBHAR_05292: hypothetical protein [K07639; EC 2.7.13.3]
VIBHAR_05293: hypothetical protein [K07661]
VIBHAR_00878: hypothetical protein [K04771; EC 3.4.21.107]
VIBHAR_06625: hypothetical protein [K07641; EC 2.7.13.3]
VIBHAR_06627: hypothetical protein [K07663]
VIBHAR_06364: hypothetical protein [K07796]
VIBHAR_06365: hypothetical protein [K07798]
VIBHAR_06366: hypothetical protein [K07787]
VIBHAR_01300: hypothetical protein [K02406]
VIBHAR_01301: hypothetical protein [K02406]
VIBHAR_01302: hypothetical protein [K02406]
VIBHAR_03171: hypothetical protein [K02406]
VIBHAR_03173: hypothetical protein [K02406]
VIBHAR_03174: hypothetical protein [K02406]
VIBHAR_04961: hypothetical protein [K02406]
VIBHAR_03144: hypothetical protein [K02405]
VIBHAR_04951: hypothetical protein [K02405]
VIBHAR_01176: hypothetical protein [K02556]
VIBHAR_04950: hypothetical protein [K02556]
VIBHAR_06119: hypothetical protein [K07647; EC 2.7.13.3]
VIBHAR_01583: hypothetical protein [K07772]
VIBHAR_05451: hypothetical protein [K03532]
VIBHAR_01857: hypothetical protein [K07811; EC 1.7.2.3]
VIBHAR_05452: hypothetical protein [K07811; EC 1.7.2.3]
VIBHAR_01582: hypothetical protein [K03533]
VIBHAR_00931: hypothetical protein [K07648; EC 2.7.13.3]
VIBHAR_00933: hypothetical protein [K07773]
VIBHAR_02416: hypothetical protein [K07793]
VIBHAR_02415: hypothetical protein [K07794]
VIBHAR_02414: hypothetical protein [K07795]
VIBHAR_06265: hypothetical protein [K02259; EC 1.17.99.9]
VIBHAR_00442: hypothetical protein [K02313]
VIBHAR_06113: hypothetical protein [K19609; EC 2.7.13.3]
VIBHAR_06112: hypothetical protein [K19610]
VIBHAR_05301: hypothetical protein [K01910; EC 6.2.1.22]
VIBHAR_05690: hypothetical protein [K07792]
VIBHAR_02034: hypothetical protein [K00027; EC 1.1.1.38]
VIBHAR_00985: hypothetical protein [K27882; EC 2.7.13.3]
VIBHAR_00984: hypothetical protein [K27883]
VIBHAR_05082: hypothetical protein [K08177]
VIBHAR_06098: hypothetical protein [K08177]
VIBHAR_05380: hypothetical protein [K07674; EC 2.7.13.3]
VIBHAR_05381: hypothetical protein [K07685]
VIBHAR_00131: hypothetical protein [K00244; EC 1.3.5.1]
VIBHAR_00132: hypothetical protein [K00245; EC 1.3.5.1]
VIBHAR_00133: hypothetical protein [K00246]
VIBHAR_00134: hypothetical protein [K00247]
VIBHAR_03530: hypothetical protein [K07678; EC 2.7.13.3]
VIBHAR_02748: hypothetical protein [K07689]
VIBHAR_03509: hypothetical protein [K03563]
VIBHAR_06169: hypothetical protein [K07679; EC 2.7.13.3]
VIBHAR_05894: hypothetical protein [K07688]
VIBHAR_03366: hypothetical protein [K07346]
VIBHAR_03367: hypothetical protein [K07347]
VIBHAR_06199: hypothetical protein [K02651]
VIBHAR_03358: hypothetical protein [K02279]
VIBHAR_06197: hypothetical protein [K02279]
VIBHAR_03353: hypothetical protein [K02280]
VIBHAR_06196: hypothetical protein [K02280]
VIBHAR_03351: hypothetical protein [K02282]
VIBHAR_06194: hypothetical protein [K02282]
VIBHAR_03350: hypothetical protein [K02283; EC 7.4.2.8]
VIBHAR_06193: hypothetical protein [K02283; EC 7.4.2.8]
VIBHAR_03348: hypothetical protein [K12510]
VIBHAR_06192: hypothetical protein [K12510]
VIBHAR_03347: hypothetical protein [K12511]
VIBHAR_06191: hypothetical protein [K12511]
VIBHAR_03239: hypothetical protein [K00990; EC 2.7.7.59]
VIBHAR_03218: hypothetical protein [K04751]
VIBHAR_00585: hypothetical protein [K07708; EC 2.7.13.3]
VIBHAR_00584: hypothetical protein [K07712]
VIBHAR_00588: hypothetical protein [K01915; EC 6.3.1.2]
VIBHAR_01631: hypothetical protein [K00626; EC 2.3.1.9]
VIBHAR_05366: hypothetical protein [K00626; EC 2.3.1.9]
VIBHAR_05482: hypothetical protein [K00626; EC 2.3.1.9]
VIBHAR_07091: hypothetical protein [K10125; EC 2.7.13.3]
VIBHAR_06722: hypothetical protein [K10126]
VIBHAR_03664: hypothetical protein [K03092]
VIBHAR_03468: hypothetical protein [K02650]
VIBHAR_01283: hypothetical protein [K00575; EC 2.1.1.80]
VIBHAR_00119: hypothetical protein [K03406]
VIBHAR_00866: hypothetical protein [K03406]
VIBHAR_01518: hypothetical protein [K03406]
VIBHAR_01753: hypothetical protein [K03406]
VIBHAR_01884: hypothetical protein [K03406]
VIBHAR_02244: hypothetical protein [K03406]
VIBHAR_02368: hypothetical protein [K03406]
VIBHAR_02418: hypothetical protein [K03406]
VIBHAR_02691: hypothetical protein [K03406]
VIBHAR_02788: hypothetical protein [K03406]
VIBHAR_04784: hypothetical protein [K03406]
VIBHAR_05097: hypothetical protein [K03406]
VIBHAR_05136: hypothetical protein [K03406]
VIBHAR_05150: hypothetical protein [K03406]
VIBHAR_05387: hypothetical protein [K03406]
VIBHAR_05406: hypothetical protein [K03406]
VIBHAR_05691: hypothetical protein [K03406]
VIBHAR_05936: hypothetical protein [K03406]
VIBHAR_06314: hypothetical protein [K03406]
VIBHAR_07022: hypothetical protein [K03406]
VIBHAR_06258: hypothetical protein [K03776]
VIBHAR_03137: hypothetical protein [K03408]
VIBHAR_03138: hypothetical protein [K03408]
VIBHAR_03141: hypothetical protein [K03407; EC 2.7.13.3]
VIBHAR_02545: hypothetical protein [K03413]
VIBHAR_03143: hypothetical protein [K03413]
VIBHAR_03140: hypothetical protein [K03412; EC 3.1.1.61, 3.5.1.44]
VIBHAR_01282: hypothetical protein [K03415]
VIBHAR_02869: hypothetical protein [K03415]
VIBHAR_05250: hypothetical protein [K03415]
VIBHAR_05890: hypothetical protein [K03415]
VIBHAR_05351: hypothetical protein [K10910]
VIBHAR_05352: hypothetical protein [K10909; EC 2.7.13.3, 3.1.3.-]
VIBHAR_06089: hypothetical protein [K10916; EC 2.7.13.3, 3.1.3.-]
VIBHAR_02766: hypothetical protein [K15850; EC 2.7.13.3, 3.1.3.-]
VIBHAR_02958: hypothetical protein [K10911]
VIBHAR_02959: hypothetical protein [K10912]
VIBHAR_02960: Qrr RNA [K15851]
VIBHAR_04846: Qrr RNA [K15851]
VIBHAR_05322: Qrr RNA [K15851]
VIBHAR_05886: Qrr RNA [K15851]
VIBHAR_03459: hypothetical protein [K10913]
VIBHAR_06244: hypothetical protein [K03400; EC 1.2.1.50]
VIBHAR_06243: hypothetical protein [K15853; EC 2.3.1.-]
VIBHAR_06242: hypothetical protein [K00494; EC 1.14.14.3]
VIBHAR_06241: hypothetical protein [K15854; EC 1.14.14.3]
VIBHAR_06240: hypothetical protein [K06046; EC 6.2.1.19]
VIBHAR_02557: hypothetical protein [K11688]
VIBHAR_02705: hypothetical protein [K11688]
VIBHAR_04932: hypothetical protein [K11688]
VIBHAR_02559: hypothetical protein [K11689]
VIBHAR_04933: hypothetical protein [K11689]
VIBHAR_02560: hypothetical protein [K11690]
VIBHAR_02703: hypothetical protein [K11690]
VIBHAR_04934: hypothetical protein [K11690]
VIBHAR_02672: hypothetical protein [K13041]
VIBHAR_02586: hypothetical protein [K08358]
VIBHAR_03166: hypothetical protein [K10941]
VIBHAR_03165: hypothetical protein [K10942; EC 2.7.13.3]
VIBHAR_03164: hypothetical protein [K10943]
VIBHAR_04971: hypothetical protein [K10943]
VIBHAR_00075: hypothetical protein [K10914]
VIBHAR_03588: hypothetical protein [K01425; EC 3.5.1.2]
VIBHAR_00883: hypothetical protein [K00411; EC 7.1.1.8]
VIBHAR_00884: hypothetical protein [K00412]
VIBHAR_00885: hypothetical protein [K00413]
VIBHAR_02303: hypothetical protein [K00404; EC 7.1.1.9]
VIBHAR_05466: hypothetical protein [K00404; EC 7.1.1.9]
VIBHAR_02302: hypothetical protein [K00405]
VIBHAR_05465: hypothetical protein [K00405]
VIBHAR_02301: hypothetical protein [K00407]
VIBHAR_02300: hypothetical protein [K00406]
VIBHAR_01602: hypothetical protein [K00425; EC 7.1.1.7]
VIBHAR_01603: hypothetical protein [K00426; EC 7.1.1.7]
VIBHAR_01604: hypothetical protein [K00424; EC 7.1.1.7]
VIBHAR_06455: hypothetical protein [K12530]
VIBHAR_06454: hypothetical protein [K12532]
VIBHAR_06452: hypothetical protein [K12531]
VIBHAR_00869: hypothetical protein [K12340]
VIBHAR_02434: hypothetical protein [K12340]
VIBHAR_02837: hypothetical protein [K12340]
VIBHAR_06665: hypothetical protein [K01991]
VIBHAR_02921: hypothetical protein [K25307; EC 3.1.3.48]
VIBHAR_06666: hypothetical protein [K25307; EC 3.1.3.48]
VIBHAR_06667: hypothetical protein [K16692; EC 2.7.10.3]
VIBHAR_00689: hypothetical protein [K01791; EC 5.1.3.14]
VIBHAR_00690: hypothetical protein [K02472; EC 1.1.1.336]
VIBHAR_01280: hypothetical protein [K02398]
VIBHAR_04907: hypothetical protein [K02398]
